One subsystem of KBase model GCF_000063445.1, a genome-scale metabolic model of Methanocella arvoryzae MRE50: 7 reactions and 15 genes.
The model file names no subsystems; reactions are grouped by the subsystem or pathway that their identifiers have in BiGG, VMH, KEGG or MetaCyc, so a group may be only a fragment of its pathway.

- H2O [cytosol] + ATP [cytosol] + Cd2+ [cytosol] -> ADP [cytosol] + Phosphate [cytosol] + H+ [cytosol] + Cd2+ [extracellular space]. Cadmium-translocating P-type ATPase (EC 3.6.3.3, 3.6.3.46, 3.A.3.-.-), encoded by RCI_RS04185 and RCI_RS07325 and RCI_RS15355 and RCI_RS07975 and RCI_RS00530 and RCI_RS13625 and RCI_RS14460 and RCI_RS06655.
- H2O [cytosol] + ATP [cytosol] + Fe2+ [extracellular space] -> ADP [cytosol] + Phosphate [cytosol] + H+ [cytosol] + Fe2+ [cytosol]. iron (II) transport via ABC system, encoded by feoB.
- H2O [cytosol] + ATP [cytosol] + Phosphate [extracellular space] <-> ADP [cytosol] + 2 Phosphate [cytosol] + H+ [cytosol]. phosphate-transporting ATPase (EC 3.6.3.27, 3.A.1.7.-, 7.3.2.1), encoded by pstC and RCI_RS02500 and RCI_RS11555 and pstB and pstA.
- H2O [cytosol] + ATP [cytosol] + Zn2+ [extracellular space] -> ADP [cytosol] + Phosphate [cytosol] + Zn2+ [cytosol] + H+ [cytosol]. zinc transport via ABC system (EC 3.A.1.15.-, 7.2.2.s), encoded by RCI_RS09350.
- H2O [cytosol] + ATP [cytosol] + fe3 [extracellular space] -> ADP [cytosol] + Phosphate [cytosol] + H+ [cytosol] + fe3 [cytosol]. ATP phosphohydrolase (ferric-ion-transporting) (EC 3.6.3.30, 7.2.2.e), no gene assigned.
- H2O [cytosol] + ATP [cytosol] + Hg2+ [cytosol] -> ADP [cytosol] + Phosphate [cytosol] + H+ [cytosol] + Hg2+ [extracellular space]. Mercury (Hg+2) ABC transporter, encoded by RCI_RS04185 and RCI_RS07325 and RCI_RS15355 and RCI_RS07975 and RCI_RS00530 and RCI_RS13625 and RCI_RS14460 and RCI_RS06655.
- Sulfate + H+ -> 2 O2 + H2S in the cytosol. Hydrogen sulfide oxidation, no gene assigned.

Genes: RCI_RS04185, RCI_RS07325, RCI_RS15355, RCI_RS07975, RCI_RS00530, RCI_RS13625, RCI_RS14460, RCI_RS06655, feoB, pstC, RCI_RS02500, RCI_RS11555, pstB, pstA, RCI_RS09350

Subsystem: Inorganic Ion Transport and Metabolism